FAD biosynthesis in Mizugakiibacter sediminis

Class: Cofactor biosynthesis. Proteins placed by automatic annotation (unreviewed entries).

Sub-pathway: FAD from FMN
Step 1 of 1: FAD synthase (EC 2.7.7.2); riboflavin kinase (EC 2.7.1.26). Genes: MBSD_n2727 (A0A0K8QR64)
  FMN + ATP + H(+) = FAD + diphosphate [RHEA:17237]
  riboflavin + ATP = FMN + ADP + H(+) [RHEA:14357]
